A KEGG organism pathway
Organism: Candidatus Rickettsia kotlanii (Prokaryotes > Bacteria > Alphaproteobacteria > Rickettsia)
Derived from the reference map by orthology, which does not show that the pathway is active here.
Only part of this genome's gene assignments is listed here.

Genes
secA (FLA4_12150): preprotein translocase subunit SecA [K03070; EC 7.4.2.8]
secB (FLA4_05120): preprotein translocase subunit SecB [K03071]
secD (FLA4_12250): preprotein translocase subunit SecD [K03072]
secE (FLA4_05850): preprotein translocase subunit SecE [K03073]
secF (FLA4_05620): preprotein translocase subunit SecF [K03074]
secG (FLA4_05220): preprotein translocase subunit SecG [K03075]
secY (FLA4_00620): preprotein translocase subunit SecY [K03076]
ffh (FLA4_06290): signal recognition particle subunit SRP54 [K03106; EC 3.6.5.4]
ftsY (FLA4_02500): fused signal recognition particle receptor [K03110]
tatA (FLA4_02120): sec-independent protein translocase protein TatA [K03116]
tatC (FLA4_02610): sec-independent protein translocase protein TatC [K03118]
yidC (FLA4_04850): YidC/Oxa1 family membrane protein insertase [K03217]

The pathway described above: Bacterial secretion system - Candidatus Rickettsia kotlanii
KEGG pathway rkt03070
Class: Environmental Information Processing > Membrane transport
